# Biosynthesis of enediyne antibiotics - Streptomyces alboniger
KEGG pathway salw01059
Organism: Streptomyces alboniger (Prokaryotes > Bacteria > Actinomycetota > Streptomyces)
The steps and any description are KEGG's general ones. This genome's genes are matched to them by orthology.
Class: Metabolism > Metabolism of terpenoids and polyketides

Reactions
  2-Hydroxy-5-methyl-1-naphthoate => 2,7-Dihydroxy-5-methyl-1-naphthoate. 2-Hydroxy-5-methyl-1-naphthoate + 2 Reduced ferredoxin + 2 H+ + Oxygen <=> 2,7-Dihydroxy-5-methyl-1-naphthoate + 2 Oxidized ferredoxin + H2O (R10796, EC 1.14.15.31). Catalysed by 2-hydroxy-5-methyl-1-naphthoate 7-hydroxylase: CP975_15440, CP975_30160.
  (S)-beta-Tyrosyl-[pcp] => (S)-3-Chloro-beta-tyrosyl-[pcp]. (S)-beta-Tyrosyl-[pcp] + FADH2 + Cl- + Oxygen + H+ <=> (S)-3-Chloro-beta-tyrosyl-[pcp] + FAD + 2 H2O (R11368, EC 1.14.19.-). Catalysed by FAD-dependent halogenase: CP975_22835, CP975_34455; flavin reductase: CP975_22920.
  (R)-2-Aza-beta-tyrosyl-[pcp] => (R)-2-Aza-3-chloro-beta-tyrosyl-[pcp]. (R)-2-Aza-beta-tyrosyl-[pcp] + FADH2 + Cl- + Oxygen + H+ <=> (R)-2-Aza-3-chloro-beta-tyrosyl-[pcp] + FAD + 2 H2O (R11393, EC 1.14.19.-). Catalysed by FAD-dependent halogenase: CP975_22835, CP975_34455; flavin reductase: CP975_22920.
  NDP-2-amino-4-oxo-2,6-dideoxy-D-galactose <=> NDP-2-amino-2,6-dideoxy-D-galactose (R11433). Catalysed by NDP-hexose 4-ketoreductase: CP975_00180, CP975_23520, CP975_28030.

Other genes on the map
  CP975_03615: hypothetical protein [K21186]
